oxidative ethanol degradation I

Organism: Solanum lycopersicum
Source: LycoCyc Gramene table (computationally predicted pathway/genome database)

Reactions in order:
1. ethanol + NAD+ <=> acetaldehyde + NADH + H+ (EC 1.1.1.1; ALCOHOL-DEHYDROG-RXN)
   enzyme: alcohol dehydrogenase, encoded by SGN-U598052, SGN-U579191, SGN-U598467, SGN-U577316, SGN-U565494, SGN-U577949, SGN-U579420, SGN-U579632
   enzyme: Alcohol dehydrogenase-like 1, encoded by SGN-U565492, SGN-U587093
   enzyme: Alcohol dehydrogenase-like 7, encoded by SGN-U566237, SGN-U583326
   enzyme: Alcohol dehydrogenase-like 6, encoded by SGN-U583704
   enzyme: Alcohol dehydrogenase 1B, encoded by SGN-U573862
   enzyme: Alcohol dehydrogenase-like 3, encoded by SGN-U581713
   enzyme: Alcohol dehydrogenase-like 4, encoded by SGN-U581714
2. acetaldehyde + H2O + NAD+ => acetate + NADH + 2 H+ (EC 1.2.1.3; RXN66-3)
   enzyme: Aldehyde dehydrogenase family 7 member B4, encoded by SGN-U587029, SGN-U587030, SGN-U572838
   enzyme: Aldehyde dehydrogenase 22A1, encoded by SGN-U576701
   enzyme: aldehyde dehydrogenase (NAD), encoded by SGN-U572014, SGN-U584670, SGN-U594105, SGN-U584019, SGN-U586121, SGN-U584018, SGN-U584014, SGN-U594107, SGN-U584013, SGN-U587995, SGN-U572176, SGN-U584671
   enzyme: Probable aldehyde dehydrogenase, encoded by SGN-U588701, SGN-U571120, SGN-U588703
   enzyme: Aldehyde dehydrogenase family 7 member A1, encoded by SGN-U572837
   enzyme: Aldehyde dehydrogenase family 3 member H1, encoded by SGN-U579227
3. coenzyme A + acetate + ATP <=> acetyl-CoA + diphosphate + AMP (EC 6.2.1.1; ACETATE--COA-LIGASE-RXN)
   enzyme: acetate-CoA ligase, encoded by SGN-U586847, SGN-U569170, SGN-U586846, SGN-U572390, SGN-U586845, SGN-U599400, SGN-U572389, SGN-U586844, SGN-U569172, SGN-U586848, SGN-U600212

Genes (48): SGN-U598052, SGN-U579191, SGN-U565492, SGN-U598467, SGN-U566237, SGN-U583704, SGN-U573862, SGN-U581713, SGN-U581714, SGN-U577316, SGN-U565494, SGN-U577949, SGN-U579420, SGN-U587093, SGN-U579632, SGN-U583326, SGN-U587029, SGN-U576701, SGN-U587030, SGN-U572014, SGN-U584670, SGN-U594105, SGN-U572838, SGN-U584019, SGN-U588701, SGN-U586121, SGN-U571120, SGN-U572837, SGN-U584018, SGN-U584014, SGN-U594107, SGN-U584013, SGN-U579227, SGN-U588703, SGN-U587995, SGN-U572176, SGN-U584671, SGN-U586847, SGN-U569170, SGN-U586846, SGN-U572390, SGN-U586845, SGN-U599400, SGN-U572389, SGN-U586844, SGN-U569172, SGN-U586848, SGN-U600212

Identifier: PWY66-21
Pathway class: Ethanol Degradation
Evidence in the reference record: computational

Summary (from the reference record of this pathway):
Trees, unlike herbaceous and lower plants, seem to have constitutively high levels of alcohol dehydrogenase activity in their leaves. Ethanol, the substrate for this enzyme, has been detected in the xylem sap of poplar [PMID 16666209], and ethanol levels in the transpiration stream may rise after fermentation occurs in flooded roots. Trees may use alcohol dehydrogenase-dependent oxidative ethanol degradation to recover the carbon and energy that are invested in ethanol production [PMID 12231807]. There is good evidence for the existence of this pathway in poplar. First of all, when radiolabeled ethanol is applied to exised leaves, labeled acetate is produced [PMID 12231807]. This could be achieved using alcohol dehydrogenase (depicted in this pathway) or catalase as shown in ethanol degradation IV. Alcohol dehydrogenase activity can be detected in poplar leaves, stems, and roots [PMID 16665586, 16666209], indicating that this version of the pathway is likely to exist. In humans, this ethanol degradation pathway begins with conversion of ethanol to acetaldehyde by cytosolic alcohol dehydrogenase. The resulting acetaldehyde passes into the mitochondrial compartment where it is converted to acetate (by mitochondrial aldehyde dehydrogenase).. Plants have both cytosolic and mitochondrial aldehyde dehydrogenases [PMID 16656475] and it is not clear what subcellular movements of intermediate compounds occur in poplar. Experimental support for the last step in this pathway has also been obtained. Labeled TCA cycle intermediates can be identified during ethanol feeding experiments, which is consistent with the labeled acetate being converted to acetyl-CoA and then fed into primary metabolism [PMID 12231807]. Four distinct human ethanol degradation pathways have been described - three oxidative pathways and one nonoxidative pathway (see MetaCyc). The exact set of ethanol degradation mechanisms present in poplar trees have not yet been determined.
